Cofactor and Prosthetic Group Biosynthesis in Chitinophaga pinensis DSM 2588
Subsystem of EMBL GEMs Chitinophaga pinensis DSM 2588, a genome-scale metabolic model of Chitinophaga pinensis DSM 2588. It holds 126 reactions and 108 genes.
The model file names no subsystems; reactions are grouped by the subsystem or pathway that their identifiers have in BiGG, VMH, KEGG or MetaCyc, so a group may be only a fragment of its pathway.

- Chorismate + L-Glutamine -> 4-amino-4-deoxychorismate + L-Glutamate in the cytosol. 4-amino-4-deoxychorismate synthase (EC 2.6.1.85), encoded by WP_012789495.1 and WP_012794612.1.
- 4-amino-4-deoxychorismate -> 4-Aminobenzoate + H+ + Pyruvate in the cytosol. 4-aminobenzoate synthase (EC 4.1.3.38), encoded by WP_012793505.1 or WP_044220402.1.
- 4-Aminobenzoate + 6-hydroxymethyl-dihydropterin pyrophosphate -> Dihydropteroate + Diphosphate in the cytosol. Dihydropteroate synthase (EC 2.5.1.15), encoded by WP_044222610.1.
- ATP + Dihydropteroate + L-Glutamate -> ADP + 7,8-Dihydrofolate + H+ + Phosphate in the cytosol. Dihydrofolate synthase (EC 6.3.2.17), encoded by WP_012790715.1.
- 7,8-Dihydrofolate + H+ + NADPH <-> NADP+ + 5,6,7,8-Tetrahydrofolate in the cytosol. Dihydrofolate reductase (EC 1.5.1.3), encoded by WP_012794020.1 or WP_012794257.1.
- Glyceraldehyde 3-phosphate + H+ + Pyruvate -> CO2 + 1-deoxy-D-xylulose 5-phosphate in the cytosol. 1-deoxy-D-xylulose 5-phosphate synthase (EC 2.2.1.7), encoded by WP_012788051.1.
- 1-deoxy-D-xylulose 5-phosphate + H+ + NADPH -> 2-C-methyl-D-erythritol 4-phosphate + NADP+ in the cytosol. 1-deoxy-D-xylulose reductoisomerase (EC 1.1.1.267), encoded by WP_012789720.1.
- 2-C-methyl-D-erythritol 4-phosphate + CTP + H+ -> 4-(cytidine 5'-diphospho)-2-C-methyl-D-erythritol + Diphosphate in the cytosol. 2-C-methyl-D-erythritol 4-phosphate cytidylyltransferase (EC 2.7.7.60), encoded by WP_012789203.1.
- 4-(cytidine 5'-diphospho)-2-C-methyl-D-erythritol + ATP -> 2-phospho-4-(cytidine 5'-diphospho)-2-C-methyl-D-erythritol + ADP + H+ in the cytosol. 4-(cytidine 5'-diphospho)-2-C-methyl-D-erythritol kinase (EC 2.7.1.148), encoded by WP_012791392.1.
- 2-phospho-4-(cytidine 5'-diphospho)-2-C-methyl-D-erythritol -> 2-C-methyl-D-erythritol 2,4-cyclodiphosphate + CMP in the cytosol. 2-C-methyl-D-erythritol 2,4-cyclodiphosphate synthase (EC 4.6.1.12), encoded by WP_012788858.1.
- 2-C-methyl-D-erythritol 2,4-cyclodiphosphate + NADH -> 1-hydroxy-2-methyl-2-(E)-butenyl 4-diphosphate + H2O + NAD+ in the cytosol. 2C-methyl-D-erythritol 2,4 cyclodiphosphate dehydratase, encoded by WP_012790419.1.
- H+ + 1-hydroxy-2-methyl-2-(E)-butenyl 4-diphosphate + NADH -> Dimethylallyl diphosphate + H2O + NAD+ in the cytosol. 1-hydroxy-2-methyl-2-(E)-butenyl 4-diphosphate reductase (dmpp) (EC 1.17.1.2), encoded by WP_012794186.1.
- Dimethylallyl diphosphate + Isopentenyl diphosphate -> Geranyl diphosphate + Diphosphate in the cytosol. Dimethylallyltranstransferase (EC 2.5.1.1), encoded by WP_012791307.1 or WP_012794552.1.
- Geranyl diphosphate + Isopentenyl diphosphate -> Farnesyl diphosphate + Diphosphate in the cytosol. Geranyltranstransferase (EC 2.5.1.10), encoded by WP_012791307.1 or WP_012794552.1.
- Farnesyl diphosphate + 5 Isopentenyl diphosphate -> All-trans-Octaprenyl diphosphate + 5 Diphosphate in the cytosol. Octaprenyl pyrophosphate synthase (EC 2.5.1.90), encoded by WP_012794552.1.
- 1,4-Dihydroxy-2-naphthoate + H+ + All-trans-Octaprenyl diphosphate -> 2-Demethylmenaquinol 8 + CO2 + Diphosphate in the cytosol. 1,4-dihydroxy-2-naphthoate octaprenyltransferase (EC 2.5.1.74), encoded by WP_012789574.1 and WP_012790011.1.
- 2-Demethylmenaquinol 8 + S-Adenosyl-L-methionine -> S-Adenosyl-L-homocysteine + H+ + Menaquinol 8 in the cytosol. S-adenosylmethione:2-demthylmenaquinole methyltransferase (menaquinone 8) (EC 2.1.1.163), encoded by WP_012789521.1 or WP_012793686.1 or WP_012794658.1.
- Farnesyl diphosphate + 8 Isopentenyl diphosphate -> 8 Diphosphate + Undecaprenyl diphosphate in the cytosol. Undecaprenyl diphosphate synthase (EC 2.5.1, 2.5.1.31, 2.5.1.), encoded by WP_044220888.1.
- Isopentenyl diphosphate <-> Dimethylallyl diphosphate in the cytosol. Isopentenyl-diphosphate D-isomerase (EC 5.3.3.2), encoded by WP_012792335.1.
- H+ + 1-hydroxy-2-methyl-2-(E)-butenyl 4-diphosphate + NADH -> H2O + Isopentenyl diphosphate + NAD+ in the cytosol. 1-hydroxy-2-methyl-2-(E)-butenyl 4-diphosphate reductase (ipdp) (EC 1.17.1.2), encoded by WP_012794186.1.
- 1-deoxy-D-xylulose 5-phosphate + NAD+ + O-Phospho-4-hydroxy-L-threonine -> CO2 + H+ + 2 H2O + NADH + Pyridoxine 5'-phosphate + Phosphate in the cytosol. Pyridoxine 5'-phosphate synthase, encoded by WP_012788911.1 and WP_012789709.1.
- O2 + Pyridoxine 5'-phosphate -> Hydrogen peroxide + Pyridoxal 5'-phosphate in the cytosol. Pyridoxine 5'-phosphate oxidase (EC 1.4.3.5), encoded by WP_044220837.1.
- D-Alanine + Pyridoxal 5'-phosphate -> Pyridoxamine 5'-phosphate + Pyruvate in the cytosol. D-alanine transaminase, encoded by WP_012794855.1.
- H2O + Pyridoxamine 5'-phosphate -> Phosphate + Pyridoxamine in the cytosol. Hypothetical enyme (EC 3.1.3.74), no gene assigned.
- H2O + O2 + Pyridoxamine 5'-phosphate -> Hydrogen peroxide + Ammonium + Pyridoxal 5'-phosphate in the cytosol. Pyridoxamine 5'-phosphate oxidase (EC 1.4.3.5), encoded by WP_044220837.1.
- L-Alanine + Pyridoxal 5'-phosphate -> Pyridoxamine 5'-phosphate + Pyruvate in the cytosol. Alanine transaminase, encoded by WP_012794855.1.
- ATP + Dehydroglycine + 1-deoxy-D-xylulose 5-phosphate + H+ + IscS with bound sulfur + NADPH -> 4-Methyl-5-(2-phosphoethyl)-thiazole + AMP + CO2 + 2 H2O + IscS sulfur acceptor protein + NADP+ + Diphosphate in the cytosol. Thiazole phosphate synthesis, no gene assigned.
- 2-Methyl-4-amino-5-hydroxymethylpyrimidine diphosphate + 4-Methyl-5-(2-phosphoethyl)-thiazole + H+ -> Diphosphate + Thiamin monophosphate in the cytosol. Thiamine-phosphate diphosphorylase (EC 2.5.1.3), encoded by WP_012788297.1 or WP_012788298.1.
- ATP + Thiamin monophosphate -> ADP + Thiamine diphosphate in the cytosol. Thiamine-phosphate kinase (EC 2.7.4.16), encoded by WP_012788701.1.
- L-Cysteine + IscS sulfur acceptor protein -> L-Alanine + IscS with bound sulfur in the cytosol. ISC Cysteine desulfuration, encoded by WP_012787905.1 or WP_012789517.1.
- [2Fe-1S] desulfurated iron-sulfur cluster + IscS with bound sulfur + IscU scaffold protein -> 4 H+ + IscS sulfur acceptor protein + IscU with bound [2Fe-2S] cluster in the cytosol. ISC [2Fe-2S] regeneration, encoded by WP_012787905.1 and WP_044220622.1.
- FADH2 + 2 Fe2+ + 2 IscS with bound sulfur + IscU with bound [2Fe-2S] cluster -> FAD + 6 H+ + 2 IscS sulfur acceptor protein + IscU with two bound [2Fe-2S] clusters in the cytosol. ISC [2Fe-2S] Synthesis II, no gene assigned.
- FADH2 + 2 H+ + IscU with two bound [2Fe-2S] clusters -> FAD + IscU with bound [4Fe-4S] cluster in the cytosol. ISC [4Fe-4S] Reduction, encoded by WP_044220622.1.
- 4 H+ + IscU with bound [4Fe-4S] cluster -> [4Fe-4S] iron-sulfur cluster + IscU scaffold protein in the cytosol. ISC [4Fe-4S] Transfer, encoded by WP_012790999.1 and WP_044220622.1.
- 2 [4Fe-4S] iron-sulfur cluster + 2 H+ + Hydrogen peroxide -> 2 [3Fe-4S] damaged iron-sulfur cluster + 2 Fe3+ + 2 H2O in the cytosol. Iron-sulfur cluster damage (peroxide, spontaneous), spontaneous (no gene).
- [3Fe-4S] damaged iron-sulfur cluster + Fe2+ -> [4Fe-4S] iron-sulfur cluster in the cytosol. Iron-sulfur cluster repair, encoded by WP_012793372.1.
- [4Fe-4S] iron-sulfur cluster + 2 S-Adenosyl-L-methionine + H+ + NAD+ + Octanoate (protein bound) -> [2Fe-2S] iron-sulfur cluster + 2 5'-Deoxyadenosine + 2 Fe2+ + Lipoate (protein bound) + 2 L-Methionine + NADH in the cytosol. Lipoate synthase, encoded by WP_012789638.1.
- [2Fe-2S] iron-sulfur cluster + S-Adenosyl-L-methionine + Dethiobiotin -> [2Fe-1S] desulfurated iron-sulfur cluster + Biotin + 5'-Deoxyadenosine + H+ + L-Methionine in the cytosol. Biotin synthase, encoded by WP_012792231.1.
- [2Fe-1S] desulfurated iron-sulfur cluster + ATP + H2O + SufBCD scaffold complex + SufSE with bound sulfur -> ADP + 5 H+ + Phosphate + SufBCD with bound [2Fe-2S] cluster + SufSE sulfur acceptor complex in the cytosol. SUF [2Fe-2S] regeneration, encoded by WP_012790994.1 and WP_012790995.1 and WP_012790996.1 and WP_012790997.1 and WP_012790998.1.
- 4 H+ + SufBCD with bound [2Fe-2S] cluster -> [2Fe-2S] iron-sulfur cluster + SufBCD scaffold complex in the cytosol. SUF [2Fe-2S] Transfer, no gene assigned.
- L-Cysteine + SufSE sulfur acceptor complex -> L-Alanine + SufSE with bound sulfur in the cytosol. SUF Cysteine desulfuration, encoded by WP_012790994.1 and WP_012790995.1.
- Dethiobiotin + 2 Sulfur <-> Biotin + Hydrogen sulfide in the cytosol. Biotin synthase (EC 2.8.1.6), no gene assigned.
- 5'-Deoxyadenosine + H2O -> 5'-deoxyribose + Adenine in the cytosol. 5'-deoxyadenosine nuclosidase, no gene assigned.
- Fe2+ + Protoporphyrin -> 2 H+ + Protoheme in the cytosol. Ferrochelatase (EC 4.99.1.1), encoded by WP_012794065.1.
- Fe2+ + Sirohydrochlorin -> 3 H+ + Siroheme in the cytosol. Sirohydrochlorin ferrochelatase (EC 4.99.1.4), encoded by WP_012790052.1 or WP_012794183.1.
- 4 H+ + IscU with bound [2Fe-2S] cluster -> [2Fe-2S] iron-sulfur cluster + IscU scaffold protein in the cytosol. ISC [2Fe-2S] Transfer, encoded by WP_012790999.1 and WP_044220622.1.
- ATP + L-Glutamate + TRNA (Glu) -> AMP + L-Glutamyl-tRNA(Glu) + Diphosphate in the cytosol. Glutamyl-tRNA synthetase (EC 6.1.1.24), encoded by WP_012787919.1.
- L-Glutamyl-tRNA(Glu) + H+ + NADPH -> L-Glutamate 1-semialdehyde + NADP+ + TRNA (Glu) in the cytosol. Glutamyl-tRNA reductase (EC 1.2.1.70), encoded by WP_012794066.1.
- L-Glutamate 1-semialdehyde <-> 5-Amino-4-oxopentanoate in the cytosol. Glutamate-1-semialdehyde aminotransferase (EC 5.4.3.8), encoded by WP_012794072.1.
- 2 5-Amino-4-oxopentanoate -> H+ + 2 H2O + Porphobilinogen in the cytosol. Porphobilinogen synthase (EC 4.2.1.24), encoded by WP_012794071.1.
- H2O + 4 Porphobilinogen -> Hydroxymethylbilane + 4 Ammonium in the cytosol. Hydroxymethylbilane synthase (EC 4.3.1.8), encoded by WP_012794067.1.
- Hydroxymethylbilane -> H2O + Uroporphyrinogen III in the cytosol. Uroporphyrinogen-III synthase (EC 4.2.1.75), encoded by WP_012794183.1.
- 2 S-Adenosyl-L-methionine + Uroporphyrinogen III -> 2 S-Adenosyl-L-homocysteine + Dihydrosirohydrochlorin + H+ in the cytosol. Uroporphyrinogen methyltransferase (EC 2.1.1.107), encoded by WP_012790052.1 or WP_012794183.1.
- Dihydrosirohydrochlorin + NAD+ -> H+ + NADH + Sirohydrochlorin in the cytosol. Sirohydrochlorin dehydrogenase (NAD) (EC 1.3.1.76), encoded by WP_012790052.1 or WP_012794183.1.
- Dihydrosirohydrochlorin + NAD+ -> H+ + NADH + Sirohydrochlorin 2 in the cytosol. SHCHD3, encoded by WP_012790052.1.
- 4 H+ + Uroporphyrinogen III -> 4 CO2 + Coproporphyrinogen III in the cytosol. Uroporphyrinogen decarboxylase (uroporphyrinogen III) (EC 4.1.1.37), encoded by WP_012794069.1.
- Coproporphyrinogen III + 2 H+ + O2 -> 2 CO2 + 2 H2O + Protoporphyrinogen IX in the cytosol. Coproporphyrinogen oxidase (O2 required) (EC 1.3.3.3), encoded by WP_012788162.1 or WP_012794070.1.
- 1.5 O2 + Protoporphyrinogen IX -> 3 H2O + Protoporphyrin in the cytosol. Protoporphyrinogen oxidase (aerobic) (EC 1.3.3.4), encoded by WP_012789887.1 or WP_012790166.1 or WP_012793556.1.
- 2 S-Adenosyl-L-methionine + Coproporphyrinogen III -> 2 CO2 + 2 5'-Deoxyadenosine + 2 L-Methionine + Protoporphyrinogen IX in the cytosol. Oxygen Independent coproporphyrinogen-III oxidase (EC 1.3.99.22), encoded by WP_012788361.1.
- L-Glutamate + 2-Oxo-3-hydroxy-4-phosphobutanoate <-> 2-Oxoglutarate + O-Phospho-4-hydroxy-L-threonine in the cytosol. O-Phospho-4-hydroxy-L-threonine:2-oxoglutarate aminotransferase (EC 2.6.1.52), encoded by WP_012788813.1.
- H2O + O-Phospho-4-hydroxy-L-threonine -> 4-Hydroxy-L-threonine + Phosphate in the cytosol. 4-Hydroxy-L-threonine synthase (EC 4.2.3.1), encoded by WP_012793028.1.
- 4-Hydroxy-L-threonine + ATP -> ADP + H+ + O-Phospho-4-hydroxy-L-threonine in the cytosol. 4-Hydroxy-L-threonine kinase (EC 2.7.1), no gene assigned.
- 2-Demethylmenaquinone 8 + S-Adenosyl-L-methionine -> S-Adenosyl-L-homocysteine + H+ + Menaquinone 8 in the cytosol. S-adenosylmethione:2-demethylmenaquinone methyltransferase, encoded by WP_012793686.1.
- L-Aspartate + Menaquinone 8 -> H+ + Iminoaspartate + Menaquinol 8 in the cytosol. L-aspartate oxidase, encoded by WP_012788624.1.
- Dihydroxyacetone phosphate + Iminoaspartate -> 2 H2O + Phosphate + Quinolinate in the cytosol. Quinolinate synthase (EC 2.5.1.72), encoded by WP_012788416.1.
- 2 H+ + 5-Phospho-alpha-D-ribose 1-diphosphate + Quinolinate -> CO2 + Nicotinate D-ribonucleotide + Diphosphate in the cytosol. Nicotinate-nucleotide diphosphorylase (carboxylating) (EC 2.4.2.19), encoded by WP_012788147.1.
- 5-amino-1-(5-phospho-D-ribosyl)imidazole + H2O -> 4-Amino-2-methyl-5-phosphomethylpyrimidine + 2 Formate + 4 H+ in the cytosol. 4-amino-2-methyl-5-phosphomethylpyrimidine synthetase, encoded by WP_012788295.1.
- 4-Amino-2-methyl-5-phosphomethylpyrimidine + ATP -> 2-Methyl-4-amino-5-hydroxymethylpyrimidine diphosphate + ADP in the cytosol. Phosphomethylpyrimidine kinase (EC 2.7.4.7), encoded by WP_012788297.1.
- 5-amino-1-(5-phospho-D-ribosyl)imidazole + H2O + NAD+ -> 4-Amino-2-methyl-5-phosphomethylpyrimidine + 2 Formate + 3 H+ + NADH in the cytosol. 4-amino-2-methyl-5-phosphomethylpyrimidine synthetase, encoded by WP_012788295.1.
- L-Aspartate + H+ -> Beta-Alanine + CO2 in the cytosol. Aspartate 1-decarboxylase (EC 4.1.1.15), encoded by WP_012790490.1 or WP_012791323.1.
- Beta-Alanine + ATP + (R)-Pantoate -> AMP + H+ + (R)-Pantothenate + Diphosphate in the cytosol. Pantothenate synthase (EC 6.3.2.1), encoded by WP_012791324.1.
- ATP + (R)-Pantothenate -> D-4'-Phosphopantothenate + ADP + H+ in the cytosol. Pantothenate kinase (EC 2.7.1.33), encoded by WP_012789984.1.
- D-4'-Phosphopantothenate + CTP + L-Cysteine -> N-((R)-4-Phosphopantothenoyl)-L-cysteine + CMP + H+ + Diphosphate in the cytosol. Phosphopantothenate-cysteine ligase (EC 6.3.2.5), encoded by WP_012794530.1.
- N-((R)-4-Phosphopantothenoyl)-L-cysteine + H+ -> CO2 + Pantetheine 4'-phosphate in the cytosol. Phosphopantothenoylcysteine decarboxylase (EC 4.1.1.36), encoded by WP_012794530.1.
- ATP + H+ + Pantetheine 4'-phosphate -> Dephospho-CoA + Diphosphate in the cytosol. Pantetheine-phosphate adenylyltransferase (EC 2.7.7.3), encoded by WP_012793801.1.
- ATP + Dephospho-CoA -> ADP + CoA + H+ in the cytosol. Dephospho-CoA kinase (EC 2.7.1.24), encoded by WP_012793821.1.
- L-Aspartate + Ubiquinone-8 -> H+ + Iminoaspartate + Ubiquinol-8 in the cytosol. L-aspartate oxidase, encoded by WP_012788624.1.
- L-Aspartate + Fumarate -> H+ + Iminoaspartate + Succinate in the cytosol. L-aspartate oxidase (EC 1.5.99), encoded by WP_012788624.1.
- L-Aspartate + O2 -> H+ + Hydrogen peroxide + Iminoaspartate in the cytosol. L-aspartate oxidase (EC 1.4.3.16), encoded by WP_012788624.1.
- L-Cysteine + Dethiobiotin -> L-Alanine + Biotin + 2 H+ in the cytosol. Biotin synthase (ala-L producing), encoded by WP_012792231.1.
- S-Adenosyl-L-methionine + Dethiobiotin + Sulfur -> Biotin + 5'-Deoxyadenosine + H+ + L-Methionine in the cytosol. Biotin synthase (EC 2.8.1.6), encoded by WP_012792231.1.
- Chorismate -> 4-Hydroxybenzoate + Pyruvate in the cytosol. Chorismate pyruvate lyase (EC 4.1.3.40), encoded by WP_012792897.1.
- D-Ribulose 5-phosphate -> 3,4-dihydroxy-2-butanone 4-phosphate + Formate + H+ in the cytosol. 3,4-Dihydroxy-2-butanone-4-phosphate synthase (EC 4.1.99.12), encoded by WP_012793518.1.
- 4-(1-D-Ribitylamino)-5-aminouracil + 3,4-dihydroxy-2-butanone 4-phosphate -> 6,7-Dimethyl-8-(1-D-ribityl)lumazine + 2 H2O + Phosphate in the cytosol. Riboflavin synthase (EC 2.5.1.78), encoded by WP_012793050.1.
- 2 6,7-Dimethyl-8-(1-D-ribityl)lumazine -> 4-(1-D-Ribitylamino)-5-aminouracil + Riboflavin in the cytosol. Riboflavin synthase (EC 2.5.1.9), encoded by WP_012789368.1 or WP_012793050.1.
- H+ + NADPH + Riboflavin -> NADP+ + Reduced riboflavin in the cytosol. Flavin reductase (EC 1.5.1.41), encoded by WP_012791901.1.
- ATP + Riboflavin -> ADP + FMN + H+ in the cytosol. Riboflavin kinase (EC 2.7.1.26), encoded by WP_012794090.1.
- ATP + FMN + H+ -> FAD + Diphosphate in the cytosol. FMN adenylyltransferase (EC 2.7.7.2), encoded by WP_012794090.1.
- FMN + H+ + NADH -> Reduced FMN + NAD+ in the cytosol. FMN reductase (EC 1.5.1.42), encoded by WP_012790368.1 or WP_012791712.1.
- FMN + H+ + NADPH -> Reduced FMN + NADP+ in the cytosol. FMN reductase (EC 1.5.1.39), encoded by WP_012791712.1.
- D-Erythrose 4-phosphate + H2O + NAD+ <-> 4-Phospho-D-erythronate + 2 H+ + NADH in the cytosol. Erythrose 4-phosphate dehydrogenase (EC 1.2.1.72), encoded by WP_012793109.1.
- 4-Phospho-D-erythronate + NAD+ <-> H+ + NADH + 2-Oxo-3-hydroxy-4-phosphobutanoate in the cytosol. Erythronate 4-phosphate (4per) dehydrogenase (EC 1.1.1.290), encoded by WP_012788913.1.
- ATP + GDP -> AMP + H+ + Guanosine 3',5'-bis(diphosphate) in the cytosol. GDP diphosphokinase (EC 2.7.6.5), encoded by WP_012794615.1.
- H2O + Guanosine 3',5'-bis(diphosphate) -> GDP + Diphosphate in the cytosol. Guanosine-3',5'-bis(diphosphate) 3'-diphosphatase (EC 3.1.7.2), encoded by WP_012792539.1 or WP_012793871.1.
- Oxidized glutathione + H+ + NADPH <-> 2 Reduced glutathione + NADP+ in the cytosol. Glutathione oxidoreductase (EC 1.8.1.7), encoded by WP_012792562.1.
- Reduced glutathione + H2O -> Cys-Gly + L-Glutamate in the periplasm. Glutathione hydralase (periplasmic) (EC 3.4.19, 3.4.19.13), encoded by WP_012793511.1.
- GTP + H2O -> 2-Amino-4-hydroxy-6-(erythro-1,2,3-trihydroxypropyl)dihydropteridine triphosphate + Formate + H+ in the cytosol. GTP cyclohydrolase I (EC 3.5.4.16), encoded by WP_012794520.1.
- 2-Amino-4-hydroxy-6-(erythro-1,2,3-trihydroxypropyl)dihydropteridine triphosphate + H2O -> Dihydroneopterin monophosphate + H+ + Diphosphate in the cytosol. Dihydroneopterin triphosphate pyrophosphatase (EC 3.6.1.67), encoded by WP_012788353.1 or WP_012788449.1 or WP_012792301.1 or WP_012793799.1.
- Dihydroneopterin monophosphate + H2O -> Dihydroneopterin + Phosphate in the cytosol. Dihydroneopterin monophosphate dephosphorylase (EC 3.6.1.-), encoded by WP_012788353.1 or WP_012788449.1.
- Dihydroneopterin <-> 6-hydroxymethyl dihydropterin + Glycolaldehyde in the cytosol. Dihydroneopterin aldolase reversible (EC 4.1.2.25), encoded by WP_012789351.1.
- 6-hydroxymethyl dihydropterin + ATP -> 6-hydroxymethyl-dihydropterin pyrophosphate + AMP + H+ in the cytosol. 6-hydroxymethyl-dihydropterin pyrophosphokinase (EC 2.7.6.3), no gene assigned.
- GTP + 3 H2O -> 2,5-Diamino-6-(ribosylamino)-4-(3H)-pyrimidinone 5'-phosphate + Formate + 2 H+ + Diphosphate in the cytosol. GTP cyclohydrolase II (25drapp) (EC 3.5.4.25), encoded by WP_012793518.1.
- 2,5-Diamino-6-(ribosylamino)-4-(3H)-pyrimidinone 5'-phosphate + H+ + H2O -> 5-Amino-6-(5'-phosphoribosylamino)uracil + Ammonium in the cytosol. Diaminohydroxyphosphoribosylaminopryrimidine deaminase (25drapp) (EC 3.5.4.26), encoded by WP_012789888.1.
- 5-Amino-6-(5'-phosphoribosylamino)uracil + H+ + NADPH -> 5-Amino-6-(5'-phosphoribitylamino)uracil + NADP+ in the cytosol. 5-amino-6-(5-phosphoribosylamino)uracil reductase (EC 1.1.1.193), encoded by WP_012789888.1.
- 5-Amino-6-(5'-phosphoribitylamino)uracil + H2O -> 4-(1-D-Ribitylamino)-5-aminouracil + Phosphate in the cytosol. Pyrimidine phosphatase (EC 3.1.3.-), no gene assigned.
- ATP + GTP -> AMP + Guanosine 3'-diphosphate 5'-triphosphate + H+ in the cytosol. GTP diphosphokinase (EC 2.7.6.5), encoded by WP_012794615.1.
- Guanosine 3'-diphosphate 5'-triphosphate + H2O -> GTP + Diphosphate in the cytosol. Guanosine 3'-diphosphate 5'-triphosphate 3'-diphosphatase (EC 3.1.7.2), encoded by WP_012793871.1.
- Guanosine 3'-diphosphate 5'-triphosphate + H2O -> H+ + Phosphate + Guanosine 3',5'-bis(diphosphate) in the cytosol. Guanosine-5'-triphosphate,3'-diphosphate diphosphatase (EC 3.6.1.40), encoded by WP_012792773.1.
- 4-Amino-5-hydroxymethyl-2-methylpyrimidine + ATP -> 4-Amino-2-methyl-5-phosphomethylpyrimidine + ADP + H+ in the cytosol. Hydroxymethylpyrimidine kinase (ATP) (EC 2.7.1.49), encoded by WP_012788297.1.
- Chorismate <-> Isochorismate in the cytosol. Isochorismate synthase (EC 5.4.4.2), no gene assigned.
- H2O + Isochorismate -> 2,3-Dihydro-2,3-dihydroxybenzoate + Pyruvate in the cytosol. Isochorismatase (EC 3.3.2.1), encoded by WP_012793401.1.
- 2,3-Dihydro-2,3-dihydroxybenzoate + NAD+ <-> 2,3-Dihydroxybenzoate + H+ + NADH in the cytosol. 2,3-dihydro-2,3-dihydroxybenzoate dehydrogenase (EC 1.3.1.28), encoded by WP_012789734.1 or WP_012793716.1.
- 2,3-Dihydroxybenzoate + ATP + H+ -> (2,3-Dihydroxybenzoyl)adenylate + Diphosphate in the cytosol. 2,3-dihydroxybenzoate adenylate synthase (EC 2.7.7.58), no gene assigned.
- 3 (2,3-Dihydroxybenzoyl)adenylate + 3 L-seryl-AMP -> 6 AMP + Enterochelin + 6 H+ in the cytosol. Enterochelin synthase, no gene assigned.
- H+ + Octanoyl-ACP (n-C8:0ACP) -> Acyl carrier protein + Octanoate (protein bound) in the cytosol. Lipoyl(octanoyl) transferase, encoded by WP_012789584.1.
- 3-Methyl-2-oxobutanoate + H2O + 5,10-Methylenetetrahydrofolate -> 2-Dehydropantoate + 5,6,7,8-Tetrahydrofolate in the cytosol. 3-methyl-2-oxobutanoate hydroxymethyltransferase (EC 2.1.2.11), encoded by WP_012791318.1.
- 2-Dehydropantoate + H+ + NADPH -> NADP+ + (R)-Pantoate in the cytosol. 2-dehydropantoate 2-reductase (EC 1.1.1.169), no gene assigned.
- H2O + NAD+ -> AMP + 2 H+ + NMN in the cytosol. NAD diphosphatase (EC 3.6.1.9), encoded by WP_012788740.1.
- ATP + H+ + NMN -> NAD+ + Diphosphate in the cytosol. Nicotinamide-nucleotide adenylyltransferase (EC 2.7.7.18), encoded by WP_012788465.1 or WP_012793331.1.
- ATP + NAD+ -> ADP + H+ + NADP+ in the cytosol. NAD kinase (EC 2.7.1.23), encoded by WP_012788723.1.
- ATP + Deamino-NAD+ + Ammonium -> AMP + H+ + NAD+ + Diphosphate in the cytosol. NAD synthase (nh3) (EC 6.3.1.5), encoded by WP_012787893.1 or WP_012794044.1.
- H2O + Nicotinamide -> Nicotinate + Ammonium in the cytosol. Nicotinamidase (EC 3.5.1.19), no gene assigned.
- ATP + Pyridoxal -> ADP + H+ + Pyridoxal 5'-phosphate in the cytosol. Pyridoxal kinase (EC 2.7.1.35), no gene assigned.
- ATP + N Ribosylnicotinamide C11H15N2O5 -> ADP + H+ + NMN in the cytosol. Ribosylnicotinamide kinase (EC 2.7.1.22), encoded by WP_012793331.1 or WP_044221772.1.
- ATP + H+ + L-Serine <-> Diphosphate + L-seryl-AMP in the cytosol. (L-seryl)adenylate synthase, encoded by WP_012789107.1.
- S-Adenosyl-L-methionine + NADPH + L-Tyrosine -> P-Cresol + 5'-Deoxyadenosine + Dehydroglycine + H+ + L-Methionine + NADP+ in the cytosol. Tyrosine lyase (EC 4.1.99.19), encoded by WP_012788299.1.